Organism: Paenibacillus zeisoli. Proteins placed by automatic annotation (unreviewed entries).

Sub-pathway: L-seryl-tRNA(Sec) from L-serine and tRNA(Sec)
Step 1 of 1: serine--tRNA ligase (EC 6.1.1.11). Genes: serS (EJP77_18850, A0A433X2B3)
  tRNA(Ser) + L-serine + ATP = L-seryl-tRNA(Ser) + AMP + diphosphate + H(+) [RHEA:12292]
  tRNA(Sec) + L-serine + ATP = L-seryl-tRNA(Sec) + AMP + diphosphate + H(+) [RHEA:42580]

Pathway: selenocysteinyl-tRNA(Sec) biosynthesis (aminoacyl-trna biosynthesis) in Paenibacillus zeisoli.
